Eicosanoid metabolism in Heterocephalus glaber
Subsystem of 10181 (GEMsforTrophicLevels), a genome-scale metabolic model of Heterocephalus glaber. It holds 59 reactions and 40 genes.

1. HMR_8545, EC 1.13.11.-
   arachidonate + O2 -> 12(R)-HPETE  (cytosol)
   Genes: Alox12b

2. HMR_8546
   (13E)-11alpha-hydroxy-9,15-dioxoprost-13-enoate + H+ + NADPH <-> NADP+ + prostaglandin E1  (cytosol)
   Genes: LOC101708169 or Cbr3 or ENSHGLG00000014759 or LOC101707305 or LOC101709698

3. HMR_8547
   H2O + leukotriene C4 <-> glycine + leukotriene F4  (cytosol)

4. HMR_8552
   H2O + LTD4 <-> glycine + leukotriene E4  (cytosol)

5. HMR_8549
   H2O + leukotriene F4 <-> glutamate + leukotriene E4  (cytosol)

6. HMR_8550, EC 4.4.1.20
   GSH + leukotriene A4 -> leukotriene C4  (endoplasmic reticulum)
   Genes: Ltc4s

7. HMR_8548, EC 2.3.2.2
   H2O + leukotriene C4 <-> glutamate + LTD4  (endoplasmic reticulum)
   Genes: Ggt7 or Ggt6 or Ggt5 or Ggt1

8. HMR_8554, EC 1.14.14.1
   arachidonate + H+ + NADPH + O2 -> 12-hydroxy-arachidonate + H2O + NADP+  (endoplasmic reticulum)
   Genes: ENSHGLG00000002623

9. HMR_8555, EC 1.14.14.1
   arachidonate + H+ + NADPH + O2 -> 18-hydroxy-arachidonate + H2O + NADP+  (endoplasmic reticulum)
   Genes: LOC101726538

10. HMR_8557, EC 1.14.99.1
   arachidonate + H+ + NADPH + 2 O2 -> H2O + NADP+ + prostaglandin H2  (cytosol)
   Genes: Ptgs2 or Ptgs1

11. HMR_8558, EC 1.14.99.1
   arachidonate + H+ + NADPH + 2 O2 -> H2O + NADP+ + prostaglandin H2  (endoplasmic reticulum)
   Genes: Ptgs2 or Ptgs1

12. HMR_8559, EC 5.3.99.2
   prostaglandin D2 <-> prostaglandin H2  (endoplasmic reticulum)
   Genes: Hpgds or Ptgds

13. HMR_8560, EC 5.3.99.3
   prostaglandin E2 <-> prostaglandin H2  (endoplasmic reticulum)
   Genes: Ptges3 or Ptges or Ptges2

14. HMR_8561
   20-OH-LTB4 + O2 -> 20-COOH-LTB4 + H+ + H2O  (endoplasmic reticulum)

15. Cytochrome P450 Leukotriene B4 (P450LTB4r)
   20-OH-LTB4 + NADPH + 1.5 O2 -> 20-COOH-LTB4 + 2 H2O + NADP+  (endoplasmic reticulum)
   Evidence: PMID 11160764, 2172735, 3001504

16. Phosphatidate Phosphatase (RE2051G), EC 3.1.3.4
   H2O + 1-lyso-2-arachidonoyl-phosphatidate <-> Pi + 2-arachidonoylglycerol  (Golgi apparatus)
   Genes: Plpp3
   Evidence: PMID 11641243

17. Phosphatidate Phosphatase (RE2051R), EC 3.1.3.4
   H2O + 1-lyso-2-arachidonoyl-phosphatidate <-> Pi + 2-arachidonoylglycerol  (endoplasmic reticulum)
   Genes: Plpp3
   Evidence: PMID 11641243

18. Prostaglandin-Endoperoxide Synthase (RE2050R), EC 1.14.99.1
   O2 + 2-arachidonoylglycerol -> 12-hydroperoxyeicosatetraenoate-glyceryl-ester  (endoplasmic reticulum)
   Genes: Ptgs2 or Ptgs1
   Evidence: PMID 12244105

19. RE2078 (RE2078M)
   prostaglandin E2 <-> H2O + prostaglandin A2  (mitochondria)
   Evidence: PMID 10200320, 234423

20. Glutathione Transferase (RE3554M), EC 2.5.1.18
   GSH + prostaglandin A2 <-> S-(PGA2)-glutathione  (mitochondria)
   Genes: Gstk1 or Mgst1 or Gstz1
   Evidence: PMID 9755286

21. Long-Chain-Fatty-Acid- Coenzyme A Ligase (RE3335M), EC 6.2.1.3
   6,7-dihydro-5-oxo-12-epi-LTB4 + ATP + CoA <-> 5-oxo-12(R)-hydroxy-eicosa-(8E,10E,14Z)-trienoyl-CoA + AMP + PPi  (mitochondria)
   Genes: Acsl4 or Acsl1 or ENSHGLG00000010820 or Acsl3 or Acsl6
   Evidence: PMID 9784915

22. Long-Chain-Fatty-Acid- Coenzyme A Ligase (RE3335R), EC 6.2.1.3
   6,7-dihydro-5-oxo-12-epi-LTB4 + ATP + CoA <-> 5-oxo-12(R)-hydroxy-eicosa-(8E,10E,14Z)-trienoyl-CoA + AMP + PPi  (endoplasmic reticulum)
   Genes: Acsl4 or Acsl1 or ENSHGLG00000010820 or Slc27a2 or Acsl3 or Acsl6
   Evidence: PMID 9784915

23. Long-Chain-Fatty-Acid- Coenzyme A Ligase (RE3335X), EC 6.2.1.3
   6,7-dihydro-5-oxo-12-epi-LTB4 + ATP + CoA <-> 5-oxo-12(R)-hydroxy-eicosa-(8E,10E,14Z)-trienoyl-CoA + AMP + PPi  (peroxisome)
   Genes: Acsl4 or Acsl1 or ENSHGLG00000010820 or Slc27a2 or Acsl3 or Acsl6
   Evidence: PMID 9784915

24. 3-Hydroxyacyl Coenzyme A Dehydrogenase (RE3338C), EC 1.1.1.35
   NAD+ + 3(S),12(R)-dihydroxy-5-oxo-eicosa-(8E,10E,14Z)-trienoyl-CoA <-> H+ + NADH + 3,5-dioxo-12(R)-hydroxy-eicosa-(8E,10E,14Z)-trienoyl-CoA  (cytosol)
   Genes: Hsd17b10
   Evidence: PMID 7649996

25. Palmitoyl Coenzyme A Hydrolase (RE3339C), EC 3.1.2.2
   H2O + 3-oxo-10(R)-hydroxy-octadeca-(6E,8E,12Z)-trienoyl-CoA <-> 3-oxo-10(R)-hydroxy-octadeca-(6E,8E,12Z)-trienoate + CoA + H+  (cytosol)
   Genes: LOC101716142 or ENSHGLG00000014765
   Evidence: PMID 11673457

26. 3-Hydroxyacyl Coenzyme A Dehydrogenase (RE3340C), EC 1.1.1.35
   NAD+ + 3(S),12(S)-dihydroxy-5-oxo-eicosa-(8E,10E,14Z)-trienoyl-CoA <-> H+ + NADH + 3,5-dioxo-12(S)-hydroxy-eicosa-(8E,10E,14Z)-trienoyl-CoA  (cytosol)
   Genes: Hsd17b10
   Evidence: PMID 7649996

27. Palmitoyl Coenzyme A Hydrolase (RE3343C), EC 3.1.2.2
   H2O + 3-oxo-10(S)-hydroxy-octadeca-(6E,8E,12Z)-trienoyl-CoA <-> 3-oxo-10(S)-hydroxy-octadeca-(6E,8E,12Z)-trienoate + CoA + H+  (cytosol)
   Genes: LOC101716142 or ENSHGLG00000014765
   Evidence: PMID 11673457

28. RE3421 (RE3421M), EC 1.5.1.29
   prostaglandin J2 <-> delta-12-prostaglandin J2  (mitochondria)
   Evidence: PMID 11786541, 8521498

29. Glutathione Transferase (RE3534M), EC 2.5.1.18
   GSH + delta-12-prostaglandin J2 <-> S-(9-deoxy-delta9,12-PGD2)-glutathione  (mitochondria)
   Genes: Gstk1 or Mgst1 or Gstz1
   Evidence: PMID 9755286

30. RE3421 (RE3421R)
   prostaglandin J2 <-> delta-12-prostaglandin J2  (endoplasmic reticulum)
   Evidence: PMID 11786541, 8521498

31. Glutathione Transferase (RE3534R), EC 2.5.1.18
   delta-12-prostaglandin J2 + GSH <-> S-(9-deoxy-delta9,12-PGD2)-glutathione  (endoplasmic reticulum)
   Genes: Mgst3 or Mgst1 or Mgst2
   Evidence: PMID 9755286

32. Leukotriene-B4 20-Monooxygenase (RE3434C), EC 1.14.13.30
   10,11-dihydro-12-epi-LTB4 + H+ + NADPH + O2 -> 20-OH-10,11-dihydro-LTB4 + H2O + NADP+  (cytosol)
   Evidence: PMID 8244977, 9862787

33. Leukotriene-B4 20-Monooxygenase (RE3434R), EC 1.14.13.30
   H+ + NADPH + O2 + 10,11-dihydro-12-epi-LTB4 -> 20-OH-10,11-dihydro-LTB4 + H2O + NADP+  (endoplasmic reticulum)
   Genes: LOC101696402 or LOC101697745 or Cyp4f22
   Evidence: PMID 8244977, 9862787

34. Palmitoyl Coenzyme A Hydrolase (RE3444C), EC 3.1.2.2
   H2O + 3(S),10(R)-OH-octadeca-6-trans-4,12-cis-trienoyl-CoA <-> CoA + H+ + 3(S),10(R)-OH-octadeca-6-trans-4,12-cis-trienoate  (cytosol)
   Genes: LOC101716142 or ENSHGLG00000014765
   Evidence: PMID 11673457

35. Long-Chain-Fatty-Acid- Coenzyme A Ligase (RE3446M), EC 6.2.1.3
   10,11-dihydro-12-epi-LTB4 + ATP + CoA <-> 10,11-dihydro-LTB4-CoA + AMP + PPi  (mitochondria)
   Genes: Acsl4 or Acsl1 or ENSHGLG00000010820 or Acsl3 or Acsl6
   Evidence: PMID 9784915

36. Long-Chain-Fatty-Acid- Coenzyme A Ligase (RE3446R), EC 6.2.1.3
   ATP + CoA + 10,11-dihydro-12-epi-LTB4 <-> 10,11-dihydro-LTB4-CoA + AMP + PPi  (endoplasmic reticulum)
   Genes: Acsl4 or Acsl1 or ENSHGLG00000010820 or Slc27a2 or Acsl3 or Acsl6
   Evidence: PMID 9784915

37. Long-Chain-Fatty-Acid- Coenzyme A Ligase (RE3446X), EC 6.2.1.3
   10,11-dihydro-12-epi-LTB4 + ATP + CoA <-> 10,11-dihydro-LTB4-CoA + AMP + PPi  (peroxisome)
   Genes: Acsl4 or Acsl1 or ENSHGLG00000010820 or Slc27a2 or Acsl3 or Acsl6
   Evidence: PMID 9784915

38. 3-Hydroxyacyl Coenzyme A Dehydrogenase (RE3448C), EC 1.1.1.35
   NAD+ + 3(S),5(S),12(R)-trihydroxy-eicosa-8-trans-6,14-cis-trienoyl-CoA <-> H+ + NADH + 3-oxo-5(S),12(R)-dihydroxy-eicosa-8-trans-6,14-cis-trienoyl-CoA  (cytosol)
   Genes: Hsd17b10
   Evidence: PMID 11368003, 9862787

39. RE3449C
   3 arachidonate + 5 H+ + 5 O2- -> 3 9-peroxy-(5Z,7E,11Z,14Z)-eicosatetraenoate + 4 H2O  (cytosol)
   Evidence: PMID 2123555

40. RE3452C
   3 arachidonate + 5 H+ + 5 O2- -> 3 12-peroxy-(5Z,8Z,10E,14Z)-eicosatetraenoate + 4 H2O  (cytosol)
   Evidence: PMID 2123555

41. RE3455C
   4 arachidonate + 5 O2 -> 4 8-peroxy-(5Z,9E,11Z,14Z)-eicosatetraenoate + 2 H2O  (cytosol)
   Evidence: PMID 2123555

42. RE3458C
   3 arachidonate + 5 H+ + 5 O2- -> 3 11-peroxy-(5Z,8Z,12E,14Z)-eicosatetraenoate + 4 H2O  (cytosol)
   Evidence: PMID 2123555

43. RE3490 (RE3490C), EC 3.1.2.2
   15(S)-HPETE <-> 15(S)-HEPE + H2O  (cytosol)
   Evidence: PMID 11034610

44. Arachidonate 5-Lipoxygenase (RE3503N), EC 1.13.11.34
   O2 + (18R)-HEPE -> H2O + 5,6-epoxy,(18R)-HEPE  (nucleus)
   Genes: Alox5
   Evidence: PMID 11034610

45. Glutathione Transferase (RE3532M), EC 2.5.1.18
   GSH + 9-deoxy-delta12-PGD2 <-> S-(9-deoxy-delta12-PGD2)-glutathione  (mitochondria)
   Genes: Gstk1 or Mgst1 or Gstz1
   Evidence: PMID 9755286

46. Glutathione Transferase (RE3533M), EC 2.5.1.18
   GSH + prostaglandin J2 <-> S-(PGJ2)-glutathione  (mitochondria)
   Genes: Gstk1 or Mgst1 or Gstz1
   Evidence: PMID 9755286

47. Glutathione Transferase (RE3533R), EC 2.5.1.18
   GSH + prostaglandin J2 <-> S-(PGJ2)-glutathione  (endoplasmic reticulum)
   Genes: Mgst3 or Mgst1 or Mgst2
   Evidence: PMID 9755286

48. RE3535 (RE3535R), EC 1.13.11.34
   2 H+ + prostaglandin D2 <-> H2O + 9-deoxy-delta12-PGD2  (endoplasmic reticulum)
   Evidence: PMID 9755286

49. Glutathione Transferase (RE3532R), EC 2.5.1.18
   GSH + 9-deoxy-delta12-PGD2 <-> S-(9-deoxy-delta12-PGD2)-glutathione  (endoplasmic reticulum)
   Genes: Mgst3 or Mgst1 or Mgst2
   Evidence: PMID 9755286

50. Glutathione Transferase (RE3554R), EC 2.5.1.18
   GSH + prostaglandin A2 <-> S-(PGA2)-glutathione  (endoplasmic reticulum)
   Genes: Mgst3 or Mgst1 or Mgst2
   Evidence: PMID 9755286

51. Glutathione Transferase (RE3557M), EC 2.5.1.18
   GSH + prostaglandin A1 <-> S-(PGA1)-glutathione  (mitochondria)
   Genes: Gstk1 or Mgst1 or Gstz1
   Evidence: PMID 9755286

52. Glutathione Transferase (RE3557R), EC 2.5.1.18
   GSH + prostaglandin A1 <-> S-(PGA1)-glutathione  (endoplasmic reticulum)
   Genes: Mgst3 or Mgst1 or Mgst2
   Evidence: PMID 9755286

53. Palmitoyl Coenzyme A Hydrolase (RE3560C), EC 3.1.2.2
   H2O + 18-CoA-18-oxo-dinor-LTB4 <-> CoA + H+ + omega-carboxy-trinor-LTB4  (cytosol)
   Genes: LOC101716142 or ENSHGLG00000014765
   Evidence: PMID 11673457

54. 3-Hydroxyacyl Coenzyme A Dehydrogenase (RE3564C), EC 1.1.1.35
   NAD+ + 20-CoA-20-oxo-18r-hydroxy-LTB4 <-> H+ + NADH + 18,20-dioxo-20-CoA-LTB4  (cytosol)
   Genes: Hsd17b10
   Evidence: PMID 12054595

55. Prostaglandin-E Synthase (RE3587N), EC 5.3.99.3
   prostaglandin H1 <-> prostaglandin E1  (nucleus)
   Genes: Ptges3
   Evidence: PMID 9115911, 9732298

56. Carbonyl Reductase (NADPH) (RE3596M), EC 1.1.1.184
   H+ + NADPH + 12-oxo-20-carboxy-LTB4 <-> NADP+ + 12-oxo-10,11-dihydro-20-COOH-LTB4  (mitochondria)
   Genes: LOC101708169
   Evidence: PMID 8244977, 9862787

57. Carbonyl Reductase (NADPH) (RE3596X), EC 1.1.1.184
   H+ + NADPH + 12-oxo-20-carboxy-LTB4 <-> NADP+ + 12-oxo-10,11-dihydro-20-COOH-LTB4  (peroxisome)
   Genes: LOC101708169
   Evidence: PMID 8244977, 9862787

58. Formation of 15-Keto-Prostaglandin F2A (15KPROSTGF2c), EC 1.1.1.141, 1.1.1.196
   NAD+ + prostaglandin F2alpha <-> H+ + NADH + 15-Keto-Prostaglandin F2A  (cytosol)
   Genes: Hpgd
   Evidence: PMID 21962087

59. Formation of Thromboxane B2 (TXB2c)
   H2O + thromboxane A2 <-> thromboxane B2  (cytosol)
   Evidence: PMID 21962087

Genes: Alox12b, LOC101708169, Cbr3, ENSHGLG00000014759, LOC101707305, LOC101709698, Ggt7, Ggt6, Ggt5, Ggt1, Ltc4s, ENSHGLG00000002623, LOC101726538, Ptgs2, Ptgs1, Hpgds, Ptgds, Ptges3, Ptges, Ptges2, Plpp3, Acsl4, Acsl1, ENSHGLG00000010820, Acsl3, Acsl6, Slc27a2, Hsd17b10, LOC101716142, ENSHGLG00000014765, LOC101696402, LOC101697745, Cyp4f22, Alox5, Gstk1, Mgst1, Gstz1, Mgst3, Mgst2, Hpgd